Organism: Ceuthmochares aereus. Proteins placed by automatic annotation (unreviewed entries).

Member: NADP-retinol dehydrogenase (EC 1.1.1.300). Genes: Rdh10 (CEUAER_R00383, A0A7L4JP54)
  all-trans-retinol + NADP(+) = all-trans-retinal + NADPH + H(+) [RHEA:25033]

Pathway: retinol metabolism (cofactor metabolism) in Ceuthmochares aereus.
